Starch and sucrose metabolism - Colwellia psychrerythraea
KEGG pathway cps00500
Organism: Colwellia psychrerythraea (Prokaryotes > Bacteria > other Gammaproteobacteria > Colwellia)
Genes are placed on KEGG's reference pathway by orthology. The organism may not use every step.
Class: Metabolism > Carbohydrate metabolism

## Reactions
- D-Glucose 1-phosphate => UDP-glucose. UTP + D-Glucose 1-phosphate <=> Diphosphate + UDP-glucose (R00289, EC 2.7.7.9). Catalysed by UTP--glucose-1-phosphate uridylyltransferase: galU1 (CPS_0593), galU2 (CPS_2107).
- Starch => D-Glucose 1-phosphate. Starch + Orthophosphate <=> Amylose + D-Glucose 1-phosphate (R02111, EC 2.4.1.1). Catalysed by pullulanase: CPS_0996, CPS_1694.
- D-Glucose 1-phosphate <=> D-Glucose 6-phosphate (R08639, EC 5.4.2.2). Catalysed by phosphoglucomutase: pgm (CPS_1581).
- D-Glucose => D-Glucose 6-phosphate. ATP + D-Glucose <=> ADP + D-Glucose 6-phosphate (R00299, EC 2.7.1.2). Catalysed by glucokinase: glk1 (CPS_0247), glk2 (CPS_0976), glk3 (CPS_0982), glk4 (CPS_2390), glk5 (CPS_3710).
- beta-D-Glucose 1-phosphate <=> D-Glucose 6-phosphate (R11310, EC 5.4.2.6). Catalysed by beta-phosphoglucomutase: CPS_0979.
- D-Glucose 6-phosphate <=> D-Fructose 6-phosphate (R00771, EC 5.3.1.9). Catalysed by glucose-6-phosphate isomerase: pgi1 (CPS_1020), pgi2 (CPS_2108).
- Cellobiose => D-Glucose. Cellobiose + H2O <=> 2 D-Glucose (R00306, EC 3.2.1.21). Catalysed by beta-glucosidase: xarB (CPS_2365), CPS_2379, CPS_3692, CPS_3725, bglX (CPS_3739), CPS_3740; beta-glucosidase: abG (CPS_3706).
- Cellodextrin => Cellobiose + D-Glucose. Cellodextrin + (n-2) H2O <=> (n-2) D-Glucose + Cellobiose (R02887, EC 3.2.1.21). Catalysed by beta-glucosidase: xarB, CPS_2379, CPS_3692, CPS_3725, bglX, CPS_3740; beta-glucosidase: abG.
- Starch <=> Dextrin + Maltose (R02112, EC 3.2.1.1). Catalysed by alpha-amylase: CPS_3370.
- Maltose => D-Glucose. Maltose + H2O <=> 2 D-Glucose (R00028, EC 3.2.1.20). Catalysed by alpha-glucosidase: CPS_0984.
- Maltodextrin => Maltose. Maltodextrin + H2O <=> Maltose (R11262, EC 3.2.1.1). Catalysed by alpha-amylase: CPS_3370.
- Sucrose => D-Glucose + D-Fructose. Sucrose + H2O <=> D-Fructose + D-Glucose (R00801, EC 3.2.1.20). Catalysed by alpha-glucosidase: CPS_0984.
- D-Fructose => D-Fructose 6-phosphate. ATP + D-Fructose <=> ADP + D-Fructose 6-phosphate (R00760, EC 2.7.1.4). Catalysed by fructokinase: CPS_2648.
- Sucrose <=> D-Fructose + D-Glucose 1-phosphate. Sucrose + Orthophosphate <=> D-Fructose + D-Glucose 1-phosphate (R00803, EC 2.4.1.7). Catalysed by sucrose phosphorylase: CPS_0506.
- 1,3-beta-D-Glucan => D-Glucose. 1,3-beta-D-Glucan + H2O <=> D-Glucose + 1,3-beta-D-Glucan (R00308, EC 3.2.1.58). Catalysed by glucan 1,3-beta-glucosidase: CPS_3721.
- beta-D-Glucoside => D-Glucose. beta-D-Glucoside + H2O <=> D-Glucose + ROH (R03527, EC 3.2.1.21). Catalysed by beta-glucosidase: xarB, CPS_2379, CPS_3692, CPS_3725, bglX, CPS_3740; beta-glucosidase: abG.
